MapMan bin: Cell cycle organisation > organellar DNA replication > single-stranded DNA (ssDNA) maintenance > ssDNA-binding protein (OSB)
Species: Oryza sativa ssp. indica
Database: MapMan bin assignment (PLAZA 5.0)
Identifier: 13.5.5.2
Parent bin: Cell cycle organisation > organellar DNA replication > single-stranded DNA (ssDNA) maintenance

Genes assigned to this bin (3):
- OsR498G0102699200.01
- OsR498G0306551000.01
- OsR498G0306612000.01
